Receptor: HERK1
Organism: Arabidopsis thaliana
Protein name: Receptor-like protein kinase HERK 1

Ligands in cell-cell communication lists:
ANX1 (Receptor-like protein kinase ANXUR1): listed by PlantPhoneDB; from orthologs
ANX2 (Receptor-like protein kinase ANXUR2): listed by PlantPhoneDB; from orthologs
AT1G23410: listed by PlantPhoneDB; from orthologs
AT1G24140: listed by PlantPhoneDB; from orthologs
AT1G59970: listed by PlantPhoneDB; from orthologs
AT2G21480: listed by PlantPhoneDB; from orthologs
AT2G23200: listed by PlantPhoneDB; from orthologs
AT2G36170: listed by PlantPhoneDB; from orthologs
AT2G39360: listed by PlantPhoneDB; from orthologs
AT4G39110: listed by PlantPhoneDB; from orthologs
AT5G24010: listed by PlantPhoneDB; from orthologs
AT5G38990: listed by PlantPhoneDB; from orthologs
AT5G39000: listed by PlantPhoneDB; from orthologs
AT5G39020: listed by PlantPhoneDB; from orthologs
AT5G39030: listed by PlantPhoneDB; from orthologs
AT5G61350: listed by PlantPhoneDB; from orthologs
ATMPK13: listed by PlantPhoneDB; from orthologs
FER (Receptor-like protein kinase FERONIA): listed by PlantPhoneDB; from orthologs
HERK2: listed by PlantPhoneDB; from orthologs
HSP81-2: listed by PlantPhoneDB; from orthologs
HSP81-3: listed by PlantPhoneDB; from orthologs
HSP90.1: listed by PlantPhoneDB; from orthologs
Hsp81.4: listed by PlantPhoneDB; from orthologs
MMP: listed by PlantPhoneDB; from orthologs
MPK1 (Mitogen-activated protein kinase 1): listed by PlantPhoneDB; from orthologs
MPK10 (Mitogen-activated protein kinase 10): listed by PlantPhoneDB; from orthologs
MPK11 (Mitogen-activated protein kinase 11): listed by PlantPhoneDB; from orthologs
MPK12 (Mitogen-activated protein kinase 12): listed by PlantPhoneDB; from orthologs
MPK14 (Mitogen-activated protein kinase 14): listed by PlantPhoneDB; from orthologs
MPK2 (Mitogen-activated protein kinase 2): listed by PlantPhoneDB; from orthologs
MPK3 (Mitogen-activated protein kinase 3): listed by PlantPhoneDB; from orthologs
MPK4 (Mitogen-activated protein kinase 4): listed by PlantPhoneDB; from orthologs
MPK5 (Mitogen-activated protein kinase 5): listed by PlantPhoneDB; from orthologs
MPK6 (Mitogen-activated protein kinase 6): listed by PlantPhoneDB; from orthologs
MPK7 (Mitogen-activated protein kinase 7): listed by PlantPhoneDB; from orthologs
RALF1 (Protein RALF-like 1): listed by PlantPhoneDB; from STRING
RALF23 (Rapid alkalinization factor 23): listed by PlantPhoneDB; from STRING
THE1 (Receptor-like protein kinase THESEUS 1): listed by PlantPhoneDB; from orthologs
UBQ1: listed by PlantPhoneDB; from orthologs
UBQ10 (Polyubiquitin 10): listed by PlantPhoneDB; from orthologs
UBQ11 (Polyubiquitin 11): listed by PlantPhoneDB; from orthologs
UBQ14 (Polyubiquitin 14): listed by PlantPhoneDB; from orthologs
UBQ3 (Polyubiquitin 3): listed by PlantPhoneDB; from orthologs
UBQ5: listed by PlantPhoneDB; from orthologs
UBQ6: listed by PlantPhoneDB; from orthologs
UBQ9 (Polyubiquitin 9): listed by PlantPhoneDB; from orthologs